Pathway: Alanine, aspartate and glutamate metabolism - Bacteroides faecium
KEGG pathway bfc00250
Organism: Bacteroides faecium (Prokaryotes > Bacteria > Bacteroidota > Bacteroides)
Projected from a reference pathway through KEGG orthologs, so not all of it need apply to this organism.
Class: Metabolism > Amino acid metabolism

[Reactions]
  L-Glutamate => 4-Aminobutanoate. L-Glutamate <=> 4-Aminobutanoate + CO2 (R00261, EC 4.1.1.15). Catalysed by glutamate decarboxylase: BacF7301_01795.
  L-Glutamate <=> Ammonia + 2-Oxoglutarate. L-Glutamate + NADP+ + H2O <=> 2-Oxoglutarate + Ammonia + NADPH + H+ (R00248, EC 1.4.1.13, 1.4.1.4). Catalysed by glutamate dehydrogenase (NADP+): BacF7301_24880, gdhA (BacF7301_24955); glutamate synthase (NADPH) large chain: gltB (BacF7301_20370); glutamate synthase (NADPH) small chain: BacF7301_11220, BacF7301_20375.
  L-Glutamine + 2-Oxoglutarate => L-Glutamate. 2 L-Glutamate + NADP+ <=> L-Glutamine + 2-Oxoglutarate + NADPH + H+ (R00114, EC 1.4.1.13). Catalysed by glutamate synthase (NADPH) large chain: gltB; glutamate synthase (NADPH) small chain: BacF7301_11220, BacF7301_20375.
  L-Glutamate => L-Glutamine. ATP + L-Glutamate + Ammonia <=> ADP + Orthophosphate + L-Glutamine (R00253, EC 6.3.1.2). Catalysed by glutamine synthetase: BacF7301_11465, BacF7301_18700, BacF7301_20465.
  L-Glutamine => Ammonia + L-Glutamate. L-Glutamine + H2O <=> L-Glutamate + Ammonia (R00256, EC 3.5.1.2, 6.3.5.5). Catalysed by glutaminase: glsA (BacF7301_01800); carbamoyl-phosphate synthase large subunit: carB (BacF7301_08590), BacF7301_13835, carB (BacF7301_20350); carbamoyl-phosphate synthase small subunit: carA (BacF7301_20355).
  L-Glutamine => Carbamoyl phosphate. 2 ATP + L-Glutamine + HCO3- + H2O <=> 2 ADP + Orthophosphate + L-Glutamate + Carbamoyl phosphate (R00575, EC 6.3.5.5). Catalysed by carbamoyl-phosphate synthase large subunit: carB, BacF7301_13835; carbamoyl-phosphate synthase small subunit: carA.
  2-Oxoglutaramate => 2-Oxoglutarate. 2-Oxoglutaramate + H2O <=> 2-Oxoglutarate + Ammonia (R00269, EC 3.5.1.3). Catalysed by omega-amidase: BacF7301_15140.
  L-Glutamine => D-Glucosamine 6-phosphate. L-Glutamine + D-Fructose 6-phosphate <=> L-Glutamate + D-Glucosamine 6-phosphate (R00768, EC 2.6.1.16). Catalysed by glutamine---fructose-6-phosphate transaminase (isomerizing): glmS (BacF7301_20365).
  L-Glutamine => 5-Phosphoribosylamine. 5-Phosphoribosylamine + Diphosphate + L-Glutamate <=> L-Glutamine + 5-Phospho-alpha-D-ribose 1-diphosphate + H2O (R01072, EC 2.4.2.14). Catalysed by amidophosphoribosyltransferase: BacF7301_13165, BacF7301_20360.
  (S)-1-Pyrroline-5-carboxylate <=> L-Glutamate. (S)-1-Pyrroline-5-carboxylate + NAD+ + 2 H2O <=> L-Glutamate + NADH + H+ (R00707, EC 1.2.1.88). Catalysed by RHH-type transcriptional regulator, proline utilization regulon repressor / proline dehydrogenase / delta 1-pyrroline-5-carboxylate dehydrogenase: BacF7301_04630.
  (S)-1-Pyrroline-5-carboxylate <=> L-Glutamate. (S)-1-Pyrroline-5-carboxylate + NADP+ + 2 H2O <=> L-Glutamate + NADPH + H+ (R00708, EC 1.2.1.88). Catalysed by RHH-type transcriptional regulator, proline utilization regulon repressor / proline dehydrogenase / delta 1-pyrroline-5-carboxylate dehydrogenase: BacF7301_04630.
  Pyruvate => L-Alanine. L-Alanine + NAD+ + H2O <=> Pyruvate + Ammonia + NADH + H+ (R00396, EC 1.4.1.1). Catalysed by alanine dehydrogenase: ald (BacF7301_22765).
  2-Oxosuccinamate => Oxaloacetate. 2-Oxosuccinamate + H2O <=> Oxaloacetate + Ammonia (R00348, EC 3.5.1.3). Catalysed by omega-amidase: BacF7301_15140.
  L-Aspartate <=> Oxaloacetate. L-Aspartate + 2-Oxoglutarate <=> Oxaloacetate + L-Glutamate (R00355, EC 2.6.1.1). Catalysed by aspartate aminotransferase: BacF7301_01105, BacF7301_22425.
  L-Aspartate => Oxaloacetate. L-Aspartate + H2O + Oxygen <=> Oxaloacetate + Ammonia + Hydrogen peroxide (R00357, EC 1.4.3.16). Catalysed by L-aspartate oxidase: nadB (BacF7301_05015).
  L-Aspartate => L-Alanine. L-Aspartate <=> L-Alanine + CO2 (R00397, EC 4.1.1.12). Catalysed by aspartate 4-decarboxylase: aspD (BacF7301_19130).
  L-Aspartate => L-Asparagine. ATP + L-Aspartate + Ammonia <=> AMP + Diphosphate + L-Asparagine (R00483, EC 6.3.1.1). Catalysed by aspartate--ammonia ligase: BacF7301_25680.
  L-Asparagine => L-Aspartate. L-Asparagine + H2O <=> L-Aspartate + Ammonia (R00485, EC 3.5.1.1). Catalysed by L-asparaginase: BacF7301_01045, ansB (BacF7301_02460), BacF7301_20585.
  L-Aspartate => Fumarate. L-Aspartate <=> Fumarate + Ammonia (R00490, EC 4.3.1.1). Catalysed by aspartate ammonia-lyase: BacF7301_02450.
  L-Aspartate <=> L-Asparagine. ATP + L-Aspartate + L-Glutamine + H2O <=> AMP + Diphosphate + L-Asparagine + L-Glutamate (R00578, EC 6.3.5.4). Catalysed by asparagine synthase (glutamine-hydrolysing): asnB (BacF7301_20380).
  L-Aspartate => N6-(1,2-Dicarboxyethyl)-AMP. GTP + IMP + L-Aspartate <=> GDP + Orthophosphate + N6-(1,2-Dicarboxyethyl)-AMP (R01135, EC 6.3.4.4). Catalysed by adenylosuccinate synthase: BacF7301_24130.
  N6-(1,2-Dicarboxyethyl)-AMP => Fumarate. N6-(1,2-Dicarboxyethyl)-AMP <=> Fumarate + AMP (R01083, EC 4.3.2.2). Catalysed by adenylosuccinate lyase: purB (BacF7301_08620).
  L-Aspartate => N-Carbamoyl-L-aspartate. Carbamoyl phosphate + L-Aspartate <=> Orthophosphate + N-Carbamoyl-L-aspartate (R01397, EC 2.1.3.2). Catalysed by aspartate carbamoyltransferase catalytic subunit: pyrB (BacF7301_19095); aspartate carbamoyltransferase regulatory subunit: BacF7301_19100.
  L-Aspartate => N-(L-Arginino)succinate. ATP + L-Citrulline + L-Aspartate <=> AMP + Diphosphate + N-(L-Arginino)succinate (R01954, EC 6.3.4.5). Catalysed by argininosuccinate synthase: BacF7301_07425.
  N-(L-Arginino)succinate => Fumarate. N-(L-Arginino)succinate <=> Fumarate + L-Arginine (R01086, EC 4.3.2.1). Catalysed by argininosuccinate lyase: argH (BacF7301_08155).
